Pathway: Polycyclic aromatic hydrocarbon degradation - Roseomonas sp. FDAARGOS_362
KEGG pathway ros00624
Organism: Roseomonas sp. FDAARGOS_362 (Prokaryotes > Bacteria > Alphaproteobacteria > Roseomonas)
Genes are placed on KEGG's reference pathway by orthology. The organism may not use every step.
Class: Metabolism > Xenobiotics biodegradation and metabolism

Reactions
- 4,5-Dihydroxyphthalate => 3,4-Dihydroxybenzoate. 4,5-Dihydroxyphthalate <=> 3,4-Dihydroxybenzoate + CO2 (R01635, EC 4.1.1.55). Catalysed by 4,5-dihydroxyphthalate decarboxylase: CTJ15_00850.
- 3,4-Dihydroxybenzoate => 3-Carboxy-cis,cis-muconate. 3,4-Dihydroxybenzoate + Oxygen <=> 3-Carboxy-cis,cis-muconate (R01631, EC 1.13.11.3). Catalysed by protocatechuate 3,4-dioxygenase, alpha subunit: pcaG (CTJ15_14240); protocatechuate 3,4-dioxygenase, beta subunit: pcaH (CTJ15_14245).
- 4-Hydroxyphthalate => 3-Hydroxybenzoate. 4-Hydroxyphthalate <=> 3-Hydroxybenzoate + CO2 (R05375, EC 4.1.1.55). Catalysed by 4,5-dihydroxyphthalate decarboxylase: CTJ15_00850.
